Organism: Citrus clementina
Source: MapMan bin assignment (PLAZA 5.0)

Genes assigned to this bin (1):
- LOC18047068 (increased DNA methylation 1)

MapMan bin: Chromatin organisation > DNA methylation > ROS1-mediated DNA demethylation > ROS1-recruitment complex > component IDM1
Identifier: 12.5.3.2.2
Parent bin: Chromatin organisation > DNA methylation > ROS1-mediated DNA demethylation > ROS1-recruitment complex
